# Ribosome - Enterococcus dispar
KEGG pathway eds03010
Organism: Enterococcus dispar (Prokaryotes > Bacteria > Bacilli > Enterococcus)
The steps and any description are KEGG's general ones. This genome's genes are matched to them by orthology.
Class: Genetic Information Processing > Translation

Genes
  PML78_01565: 16S ribosomal RNA [K01977]
  PML78_04800: 16S ribosomal RNA [K01977]
  PML78_06460: 16S ribosomal RNA [K01977]
  PML78_07875: 16S ribosomal RNA [K01977]
  PML78_10475: 16S ribosomal RNA [K01977]
  PML78_12795: 16S ribosomal RNA [K01977]
  PML78_01560: 23S ribosomal RNA [K01980]
  PML78_04795: 23S ribosomal RNA [K01980]
  PML78_06450: 23S ribosomal RNA [K01980]
  PML78_07880: 23S ribosomal RNA [K01980]
  PML78_10480: 23S ribosomal RNA [K01980]
  PML78_12805: 23S ribosomal RNA [K01980]
  rrf (PML78_01555): 5S ribosomal RNA [K01985]
  rrf (PML78_04790): 5S ribosomal RNA [K01985]
  rrf (PML78_06445): 5S ribosomal RNA [K01985]
  rrf (PML78_07885): 5S ribosomal RNA [K01985]
  rrf (PML78_10485): 5S ribosomal RNA [K01985]
  rrf (PML78_12810): 5S ribosomal RNA [K01985]
  rpsA (PML78_02535): 30S ribosomal protein S1 [K02945]
  rpsB (PML78_02280): 30S ribosomal protein S2 [K02967]
  rpsC (PML78_09160): 30S ribosomal protein S3 [K02982]
  rpsD (PML78_09570): 30S ribosomal protein S4 [K02986]
  rpsE (PML78_09215): 30S ribosomal protein S5 [K02988]
  rpsF (PML78_07615): 30S ribosomal protein S6 [K02990]
  rpsG (PML78_09070): 30S ribosomal protein S7 [K02992]
  rpsH (PML78_09200): 30S ribosomal protein S8 [K02994]
  rpsI (PML78_08185): 30S ribosomal protein S9 [K02996]
  rpsJ (PML78_09125): 30S ribosomal protein S10 [K02946]
  rpsK (PML78_09255): 30S ribosomal protein S11 [K02948]
  rpsL (PML78_09065): 30S ribosomal protein S12 [K02950]
  rpsM (PML78_09250): 30S ribosomal protein S13 [K02952]
  rpsN (PML78_02490): 30S ribosomal protein S14 [K02954]
  PML78_09195: type Z 30S ribosomal protein S14 [K02954]
  rpsN (PML78_11350): 30S ribosomal protein S14 [K02954]
  rpsO (PML78_09760): 30S ribosomal protein S15 [K02956]
  rpsP (PML78_12120): 30S ribosomal protein S16 [K02959]
  rpsQ (PML78_09175): 30S ribosomal protein S17 [K02961]
  rpsR (PML78_07605): 30S ribosomal protein S18 [K02963]
  rpsS (PML78_09150): 30S ribosomal protein S19 [K02965]
  rpsT (PML78_01685): 30S ribosomal protein S20 [K02968]
  rpsU (PML78_03060): 30S ribosomal protein S21 [K02970]
  rplA (PML78_10945): 50S ribosomal protein L1 [K02863]
  rplB (PML78_09145): 50S ribosomal protein L2 [K02886]
  rplC (PML78_09130): 50S ribosomal protein L3 [K02906]
  rplD (PML78_09135): 50S ribosomal protein L4 [K02926]
  rplE (PML78_09190): 50S ribosomal protein L5 [K02931]
  rplF (PML78_09205): 50S ribosomal protein L6 [K02933]
  rplI (PML78_07595): 50S ribosomal protein L9 [K02939]
  rplJ (PML78_10950): 50S ribosomal protein L10 [K02864]
  rplK (PML78_10940): 50S ribosomal protein L11 [K02867]
  rplL (PML78_10955): 50S ribosomal protein L7/L12 [K02935]
  rplM (PML78_08180): 50S ribosomal protein L13 [K02871]
  rplN (PML78_09180): 50S ribosomal protein L14 [K02874]
  rplO (PML78_09225): 50S ribosomal protein L15 [K02876]
  rplP (PML78_09165): 50S ribosomal protein L16 [K02878]
  rplQ (PML78_09265): 50S ribosomal protein L17 [K02879]
  rplR (PML78_09210): 50S ribosomal protein L18 [K02881]
  rplS (PML78_12160): 50S ribosomal protein L19 [K02884]
  rplT (PML78_10110): 50S ribosomal protein L20 [K02887]
  rplU (PML78_03645): 50S ribosomal protein L21 [K02888]
  rplV (PML78_09155): 50S ribosomal protein L22 [K02890]
  PML78_09140: 50S ribosomal protein L23 [K02892]
  rplX (PML78_09185): 50S ribosomal protein L24 [K02895]
  PML78_09820: 50S ribosomal protein L25/general stress protein Ctc [K02897]
  rpmA (PML78_03635): 50S ribosomal protein L27 [K02899]
  rpmB (PML78_09295): 50S ribosomal protein L28 [K02902]
  rpmC (PML78_09170): 50S ribosomal protein L29 [K02904]
  rpmD (PML78_09220): 50S ribosomal protein L30 [K02907]
  PML78_04295: type
  rpmF (PML78_11355): 50S ribosomal protein L32 [K02911]
  rpmF (PML78_12775): 50S ribosomal protein L32 [K02911]
  rpmG (PML78_02445): 50S ribosomal protein L33 [K02913]
  rpmG (PML78_10855): 50S ribosomal protein L33 [K02913]
  rpmG (PML78_11365): 50S ribosomal protein L33 [K02913]
  rpmH (PML78_07670): 50S ribosomal protein L34 [K02914]
  rpmI (PML78_10105): 50S ribosomal protein L35 [K02916]
  rpmJ (PML78_09245): 50S ribosomal protein L36 [K02919]
